L-glutamine degradation I

Organism: Oryza punctata
Source: OpunctataCyc enzyme list, placed on PMN pathways by enzyme name (computationally predicted pathway/genome database)

Reactions in order:
1. L-glutamine + H2O => L-glutamate + ammonia + H+ (EC 3.5.1.38, 3.5.1.2; GLUTAMIN-RXN)
   enzyme: glutaminase, encoded by OPUNC08G09960, OPUNC08G14380, OPUNC09G12190, OPUNC10G00040, OPUNC10G02260, OPUNC02G01840, OPUNC02G27200, OPUNC11G13070, OPUNC11G13450, OPUNC11G20170, OPUNC03G10690, OPUNC03G13040, OPUNC03G25380, OPUNC12G13990, OPUNC12G15120, OPUNC04G03040, OPUNC04G03060, OPUNC04G24580, OPUNC05G22780, OPUNC05G23880, OPUNC05G24120, OPUNC06G09720, OPUNC07G00010, OPUNC01G23000, OPUNC07G23470, OPUNC01G24910, OPUNC01G26680

Genes (27): OPUNC08G09960, OPUNC08G14380, OPUNC09G12190, OPUNC10G00040, OPUNC10G02260, OPUNC02G01840, OPUNC02G27200, OPUNC11G13070, GATB, OPUNC11G20170, OPUNC03G10690, OPUNC03G13040, GATC, OPUNC12G13990, OPUNC12G15120, OPUNC04G03040, OPUNC04G03060, GATA, OPUNC05G22780, OPUNC05G23880, OPUNC05G24120, OPUNC06G09720, OPUNC07G00010, OPUNC01G23000, OPUNC07G23470, OPUNC01G24910, OPUNC01G26680

Identifier: GLUTAMINDEG-PWY
Pathway class: L-glutamine Degradation
Linked pathways: L-glutamate -> L-glutamate degradation II
Evidence in the reference record: experimental

Summary (from the reference record of this pathway):
General Background

L-glutamine is the amino group donor for many cellular biosynthetic reactions and serves as a storage reservoir of ammonia, playing an important role in nitrogen metabolism. In eukaryotes, L-glutamine is converted to L-glutamate by glutaminase, the enzyme responsible for L-glutamine catabolism. In plants, bacteria, and archaea, L-glutamine can also be converted to L-glutamate by the reversible glutamate synthase reaction, also known as GOGAT for glutamine: α-oxoglutarate aminotransferase (see pathway glutamine degradation II). [Voet04, Gottschalk86]

About This Pathway

Wild-type Escherichia coli K-12 grows only poorly on L-glutamine as the sole source of carbon, although mutants that gain the ability to utilize L-glutamine can be isolated easily [PMID 6115851]. In contrast, L-glutamine supports rapid growth as the sole source of nitrogen, although growth is biphasic with a transition in mid-log phase [PMID 12218022]. No mutants unable to utilize L-glutamine as the sole source of nitrogen have been identified.

Two enzymes able to degrade L-glutamine, glutaminase and glutaminase B, were purified from Escherichia coli B; no mutants were identified at the time, and thus the identity of the genes encoding them has not been established. Recently, two genes encoding glutaminases with properties resembling those of glutaminase A and B have been identified in Escherichia coli K-12 [PMID 18459799]. Reviewed in Reitzer, L., Catabolism of Amino Acids and Related Compounds, Module 3.4.7 [ECOSAL].
